LOC107803829 targets
Nicotiana tabacum, PlantRegMap

Genes with the motif in their promoter (1159):
LOC107758906, LOC107759103, LOC107759128, LOC107759228, LOC107759233, LOC107759292, LOC107759325, LOC107759355, LOC107759419, LOC107759563, LOC107759826, LOC107759850, LOC107759854, LOC107759927, LOC107760028, LOC107760120, LOC107760143, LOC107760147, LOC107760189, LOC107760223, LOC107760291, LOC107760366, LOC107760465, LOC107760489, LOC107760572,
LOC107760575, LOC107760578, LOC107760638, LOC107760755, LOC107760798, LOC107760799, LOC107760805, LOC107760907, LOC107760976, LOC107761113, LOC107761147, LOC107761182, LOC107761198, LOC107761304, LOC107761344, LOC107761385, LOC107761458, LOC107761462, LOC107761464, LOC107761594, LOC107761685, LOC107761767, LOC107761777, LOC107761807, LOC107761822,
LOC107761876, LOC107761897, LOC107761951, LOC107761960, LOC107762024, LOC107762042, LOC107762049, LOC107762100, LOC107762105, LOC107762134, LOC107762226, LOC107762251, LOC107762355, LOC107762406, LOC107762435, LOC107762515, LOC107762767, LOC107762786, LOC107762807, LOC107762869, LOC107762953, LOC107762961, LOC107763043, LOC107763054, LOC107763069,
LOC107763097, LOC107763135, LOC107763144, LOC107763195, LOC107763293, LOC107763296, LOC107763357, LOC107763367, LOC107763576, LOC107763622, LOC107763665, LOC107763709, LOC107763773, LOC107763777, LOC107763826, LOC107763915, LOC107763938, LOC107764067, LOC107764160, LOC107764189, LOC107764300, LOC107764316, LOC107764461, LOC107764473, LOC107764488,
LOC107764490, LOC107764492, LOC107764515, LOC107764559, LOC107764676, LOC107764723, LOC107765008, LOC107765052, LOC107765053, LOC107765072, LOC107765102, LOC107765145, LOC107765180, LOC107765273, LOC107765297, LOC107765318, LOC107765442, LOC107765567, LOC107765685, LOC107765715, LOC107765753, LOC107765757, LOC107765798, LOC107765861, LOC107765938,
LOC107765945, LOC107766072, LOC107766200, LOC107766215, LOC107766273, LOC107766441, LOC107766934, LOC107766943, LOC107767031, LOC107767045, LOC107767085, LOC107767443, LOC107767497, LOC107767578, LOC107767625, LOC107767657, LOC107767784, LOC107767908, LOC107768049, LOC107768076, LOC107768106, LOC107768107, LOC107768162, LOC107768291, LOC107768312,
LOC107768382, LOC107768448, LOC107768458, LOC107768518, LOC107768547, LOC107768572, LOC107768578, LOC107768586, LOC107768685, LOC107768724, LOC107768760, LOC107768777, LOC107768829, LOC107769029, LOC107769099, LOC107769112, LOC107769146, LOC107769160, LOC107769273, LOC107769350, LOC107769360, LOC107769369, LOC107769421, LOC107769654, LOC107769701,
LOC107769800, LOC107769815, LOC107769822, LOC107769843, LOC107769948, LOC107770013, LOC107770071, LOC107770078, LOC107770273, LOC107770317, LOC107770347, LOC107770446, LOC107770540, LOC107770599, LOC107770743, LOC107770784, LOC107770796, LOC107770980, LOC107771120, LOC107771226, LOC107771295, LOC107771296, LOC107771344, LOC107771393, LOC107771472,
LOC107771549, LOC107771711, LOC107771750, LOC107771793, LOC107771813, LOC107771858, LOC107771904, LOC107772140, LOC107772227, LOC107772270, LOC107772428, LOC107772672, LOC107772709, LOC107772798, LOC107772806, LOC107772909, LOC107772930, LOC107773030, LOC107773173, LOC107773264, LOC107773268, LOC107773287, LOC107773293, LOC107773359, LOC107773605,
LOC107773643, LOC107773661, LOC107773782, LOC107773786, LOC107773861, LOC107773888, LOC107773892, LOC107773916, LOC107773932, LOC107773974, LOC107773980, LOC107774019, LOC107774053, LOC107774088, LOC107774100, LOC107774247, LOC107774260, LOC107774367, LOC107774720, LOC107774790, LOC107774857, LOC107774911, LOC107775074, LOC107775081, LOC107775242,
LOC107775311, LOC107775347, LOC107775456, LOC107775457, LOC107775514, LOC107775573, LOC107775646, LOC107775659, LOC107775684, LOC107775765, LOC107775812, LOC107775830, LOC107775835, LOC107775905, LOC107776034, LOC107776062, LOC107776093, LOC107776129, LOC107776165, LOC107776169, LOC107776186, LOC107776194, LOC107776215, LOC107776336, LOC107776366,
LOC107776473, LOC107776517, LOC107776603, LOC107776612, LOC107776619, LOC107776639, LOC107776695, LOC107776949, LOC107776951, LOC107776953, LOC107777090, LOC107777113, LOC107777117, LOC107777126, LOC107777170, LOC107777192, LOC107777265, LOC107777281, LOC107777336, LOC107777338, LOC107777509, LOC107777533, LOC107777552, LOC107777986, LOC107778012,
LOC107778108, LOC107778115, LOC107778321, LOC107778404, LOC107778438, LOC107778545, LOC107778579, LOC107778713, LOC107778727, LOC107778877, LOC107778881, LOC107778882, LOC107778928, LOC107778945, LOC107778982, LOC107779206, LOC107779255, LOC107779416, LOC107779455, LOC107779664, LOC107779666, LOC107779694, LOC107779710, LOC107779824, LOC107779858,
LOC107779894, LOC107779980, LOC107780140, LOC107780143, LOC107780260, LOC107780261, LOC107780279, LOC107780305, LOC107780344, LOC107780812, LOC107780815, LOC107780839, LOC107780975, LOC107781184, LOC107781212, LOC107781218, LOC107781442, LOC107781741, LOC107781751, LOC107781772, LOC107781782, LOC107781831, LOC107781896, LOC107781928, LOC107781937,
LOC107781959, LOC107782006, LOC107782007, LOC107782045, LOC107782164, LOC107782268, LOC107782274, LOC107782453, LOC107782503, LOC107782540, LOC107782597, LOC107782609, LOC107782645, LOC107782730, LOC107782860, LOC107782982, LOC107783075, LOC107783137, LOC107783145, LOC107783158, LOC107783207, LOC107783263, LOC107783288, LOC107783289, LOC107783325,
LOC107783361, LOC107783496, LOC107783573, LOC107783624, LOC107783648, LOC107783709, LOC107783794, LOC107783801, LOC107783936, LOC107784039, LOC107784062, LOC107784067, LOC107784086, LOC107784103, LOC107784142, LOC107784171, LOC107784233, LOC107784236, LOC107784267, LOC107784361, LOC107784391, LOC107784413, LOC107784424, LOC107784713, LOC107785028,
LOC107785125, LOC107785138, LOC107785277, LOC107785349, LOC107785372, LOC107785379, LOC107785392, LOC107785405, LOC107785452, LOC107785488, LOC107785662, LOC107785772, LOC107785783, LOC107785900, LOC107785929, LOC107785949, LOC107785951, LOC107786047, LOC107786081, LOC107786086, LOC107786123, LOC107786230, LOC107786233, LOC107786243, LOC107786269,
LOC107786343, LOC107786373, LOC107786387, LOC107786402, LOC107786466, LOC107786490, LOC107786605, LOC107786679, LOC107786774, LOC107786834, LOC107786991, LOC107787099, LOC107787105, LOC107787188, LOC107787287, LOC107787366, LOC107787410, LOC107787670, LOC107787710, LOC107787738, LOC107787771, LOC107787867, LOC107787896, LOC107787951, LOC107788112,
LOC107788128, LOC107788184, LOC107788194, LOC107788220, LOC107788292, LOC107788316, LOC107788435, LOC107788525, LOC107788632, LOC107788835, LOC107788942, LOC107788973, LOC107788994, LOC107788997, LOC107789125, LOC107789130, LOC107789286, LOC107789548, LOC107789583, LOC107789608, LOC107789637, LOC107789704, LOC107789739, LOC107789741, LOC107789865,
LOC107789876, LOC107789975, LOC107790001, LOC107790036, LOC107790066, LOC107790085, LOC107790198, LOC107790228, LOC107790255, LOC107790257, LOC107790267, LOC107790405, LOC107790509, LOC107790522, LOC107790594, LOC107790675, LOC107790812, LOC107790922, LOC107790931, LOC107790937, LOC107791119, LOC107791175, LOC107791242, LOC107791284, LOC107791353,
LOC107791440, LOC107791490, LOC107791732, LOC107791861, LOC107791887, LOC107792069, LOC107792088, LOC107792098, LOC107792170, LOC107792454, LOC107792574, LOC107792699, LOC107792719, LOC107792805, LOC107792842, LOC107792878, LOC107792926, LOC107792940, LOC107792972, LOC107793045, LOC107793127, LOC107793130, LOC107793196, LOC107793271, LOC107793394,
LOC107793453, LOC107793518, LOC107793594, LOC107793674, LOC107793738, LOC107793807, LOC107793832, LOC107793957, LOC107793963, LOC107794107, LOC107794204, LOC107794302, LOC107794359, LOC107794401, LOC107794485, LOC107794536, LOC107794549, LOC107794604, LOC107794626, LOC107794651, LOC107794663, LOC107794671, LOC107794697, LOC107794710, LOC107794713,
LOC107794832, LOC107794920, LOC107794982, LOC107795011, LOC107795080, LOC107795166, LOC107795234, LOC107795352, LOC107795535, LOC107795546, LOC107795585, LOC107795598, LOC107795613, LOC107795718, LOC107795728, LOC107795786, LOC107795816, LOC107795873, LOC107795926, LOC107795927, LOC107796012, LOC107796039, LOC107796045, LOC107796046, LOC107796117,
LOC107796119, LOC107796137, LOC107796238, LOC107796417, LOC107796477, LOC107796489, LOC107796504, LOC107796553, LOC107796989, LOC107797004, LOC107797177, LOC107797214, LOC107797239, LOC107797266, LOC107797284, LOC107797429, LOC107797445, LOC107797513, LOC107797610, LOC107797634, LOC107797647, LOC107797689, LOC107797752, LOC107797811, LOC107797865,
LOC107797924, LOC107797961, LOC107797976, LOC107798012, LOC107798016, LOC107798060, LOC107798279, LOC107798514, LOC107798532, LOC107798638, LOC107798654, LOC107798734, LOC107798760, LOC107798771, LOC107798838, LOC107798862, LOC107798875, LOC107798951, LOC107798957, LOC107798962, LOC107799096, LOC107799153, LOC107799234, LOC107799330, LOC107799335,
LOC107799372, LOC107799381, LOC107799559, LOC107799566, LOC107799573, LOC107799694, LOC107799861, LOC107799862, LOC107799920, LOC107799975, LOC107800065, LOC107800125, LOC107800151, LOC107800232, LOC107800484, LOC107800549, LOC107800642, LOC107800655, LOC107800666, LOC107800711, LOC107800743, LOC107800879, LOC107800887, LOC107800954, LOC107800989,
LOC107801071, LOC107801101, LOC107801264, LOC107801274, LOC107801278, LOC107801474, LOC107801568, LOC107801607, LOC107801623, LOC107801627, LOC107801638, LOC107801665, LOC107801682, LOC107801707, LOC107801740, LOC107801786, LOC107802125, LOC107802234, LOC107802335, LOC107802402, LOC107802409, LOC107802415, LOC107802452, LOC107802551, LOC107802575,
LOC107802705, LOC107802746, LOC107802820, LOC107802840, LOC107803081, LOC107803092, LOC107803105, LOC107803136, LOC107803147, LOC107803156, LOC107803211, LOC107803233, LOC107803287, LOC107803315, LOC107803319, LOC107803397, LOC107803408, LOC107803415, LOC107803536, LOC107803673, LOC107803679, LOC107803737, LOC107803763, LOC107803829, LOC107803978,
LOC107803979, LOC107803993, LOC107804071, LOC107804084, LOC107804107, LOC107804220, LOC107804226, LOC107804238, LOC107804243, LOC107804297, LOC107804414, LOC107804730, LOC107804928, LOC107804967, LOC107804977, LOC107805146, LOC107805158, LOC107805231, LOC107805369, LOC107805403, LOC107805502, LOC107805512, LOC107805722, LOC107805802, LOC107805843,
LOC107805887, LOC107805901, LOC107805972, LOC107806118, LOC107806162, LOC107806183, LOC107806424, LOC107806437, LOC107806463, LOC107806506, LOC107806605, LOC107806830, LOC107806879, LOC107806900, LOC107806948, LOC107807022, LOC107807049, LOC107807093, LOC107807171, LOC107807191, LOC107807226, LOC107807241, LOC107807346, LOC107807375, LOC107807493,
LOC107807499, LOC107807521, LOC107807573, LOC107807716, LOC107807907, LOC107807966, LOC107808009, LOC107808153, LOC107808191, LOC107808250, LOC107808309, LOC107808311, LOC107808349, LOC107808388, LOC107808477, LOC107808507, LOC107808573, LOC107808614, LOC107808698, LOC107808819, LOC107808864, LOC107808886, LOC107808946, LOC107809028, LOC107809073,
LOC107809122, LOC107809137, LOC107809229, LOC107809298, LOC107809455, LOC107809511, LOC107809608, LOC107809719, LOC107809759, LOC107809892, LOC107809942, LOC107810015, LOC107810073, LOC107810081, LOC107810150, LOC107810176, LOC107810183, LOC107810298, LOC107810355, LOC107810449, LOC107810487, LOC107810544, LOC107810548, LOC107810700, LOC107810795,
LOC107810831, LOC107810944, LOC107811010, LOC107811032, LOC107811070, LOC107811123, LOC107811125, LOC107811214, LOC107811262, LOC107811269, LOC107811270, LOC107811332, LOC107811404, LOC107811456, LOC107811531, LOC107811593, LOC107811633, LOC107811669, LOC107811734, LOC107811766, LOC107811959, LOC107812026, LOC107812112, LOC107812157, LOC107812233,
LOC107812419, LOC107812552, LOC107812646, LOC107812670, LOC107812774, LOC107812797, LOC107812814, LOC107812994, LOC107813021, LOC107813104, LOC107813147, LOC107813201, LOC107813261, LOC107813336, LOC107813420, LOC107813443, LOC107813552, LOC107813649, LOC107813719, LOC107813843, LOC107813890, LOC107814056, LOC107814132, LOC107814174, LOC107814180,
LOC107814233, LOC107814470, LOC107814753, LOC107814799, LOC107814818, LOC107814828, LOC107815012, LOC107815018, LOC107815045, LOC107815052, LOC107815115, LOC107815579, LOC107815675, LOC107815831, LOC107815848, LOC107815885, LOC107816138, LOC107816378, LOC107816589, LOC107816635, LOC107816639, LOC107816665, LOC107816817, LOC107816828, LOC107816829,
LOC107816832, LOC107816901, LOC107816932, LOC107817131, LOC107817196, LOC107817228, LOC107817252, LOC107817261, LOC107817276, LOC107817285, LOC107817403, LOC107817418, LOC107817470, LOC107817476, LOC107817515, LOC107817610, LOC107817709, LOC107817722, LOC107817757, LOC107817774, LOC107817926, LOC107817939, LOC107817977, LOC107818124, LOC107818157,
LOC107818175, LOC107818193, LOC107818238, LOC107818422, LOC107818505, LOC107818931, LOC107818981, LOC107819016, LOC107819111, LOC107819120, LOC107819133, LOC107819215, LOC107819272, LOC107819273, LOC107819334, LOC107819372, LOC107819373, LOC107819421, LOC107819515, LOC107819571, LOC107819675, LOC107819729, LOC107819855, LOC107819866, LOC107819915,
LOC107820012, LOC107820034, LOC107820168, LOC107820209, LOC107820306, LOC107820390, LOC107820611, LOC107820676, LOC107820689, LOC107820694, LOC107820710, LOC107820773, LOC107820825, LOC107820832, LOC107820859, LOC107820868, LOC107820944, LOC107820995, LOC107821007, LOC107821035, LOC107821043, LOC107821158, LOC107821180, LOC107821226, LOC107821263,
LOC107821382, LOC107821502, LOC107821532, LOC107821578, LOC107821674, LOC107821731, LOC107821857, LOC107821929, LOC107821930, LOC107821972, LOC107822039, LOC107822097, LOC107822118, LOC107822124, LOC107822228, LOC107822243, LOC107822314, LOC107822409, LOC107822505, LOC107822567, LOC107822722, LOC107822775, LOC107822776, LOC107822961, LOC107822992,
LOC107823043, LOC107823079, LOC107823081, LOC107823219, LOC107823302, LOC107823387, LOC107823390, LOC107823430, LOC107823473, LOC107823484, LOC107823517, LOC107823554, LOC107823565, LOC107823570, LOC107823663, LOC107823739, LOC107823860, LOC107823889, LOC107824061, LOC107824071, LOC107824140, LOC107824288, LOC107824294, LOC107824385, LOC107824474,
LOC107824567, LOC107824652, LOC107824791, LOC107824811, LOC107824846, LOC107825127, LOC107825146, LOC107825184, LOC107825190, LOC107825211, LOC107825241, LOC107825250, LOC107825413, LOC107825490, LOC107825497, LOC107825581, LOC107825658, LOC107825660, LOC107825665, LOC107825772, LOC107825824, LOC107825836, LOC107825861, LOC107825948, LOC107825968,
LOC107825999, LOC107826006, LOC107826016, LOC107826057, LOC107826217, LOC107826257, LOC107826369, LOC107826426, LOC107826441, LOC107826496, LOC107826511, LOC107826533, LOC107826617, LOC107826790, LOC107826836, LOC107826917, LOC107826947, LOC107827045, LOC107827048, LOC107827267, LOC107827278, LOC107827399, LOC107827411, LOC107827455, LOC107827457,
LOC107827475, LOC107827495, LOC107827498, LOC107827686, LOC107827736, LOC107827737, LOC107827826, LOC107827937, LOC107828072, LOC107828106, LOC107828107, LOC107828282, LOC107828317, LOC107828393, LOC107828470, LOC107828521, LOC107828568, LOC107828642, LOC107828799, LOC107828927, LOC107828960, LOC107828978, LOC107829081, LOC107829121, LOC107829159,
LOC107829341, LOC107829362, LOC107829369, LOC107829382, LOC107829486, LOC107829494, LOC107829535, LOC107829556, LOC107829629, LOC107829712, LOC107829724, LOC107829751, LOC107829836, LOC107829945, LOC107830134, LOC107830265, LOC107830300, LOC107830357, LOC107830384, LOC107830404, LOC107830428, LOC107830432, LOC107830575, LOC107830587, LOC107830739,
LOC107830963, LOC107830973, LOC107830985, LOC107831046, LOC107831095, LOC107831217, LOC107831268, LOC107831271, LOC107831370, LOC107831514, LOC107831527, LOC107831583, LOC107831586, LOC107831685, LOC107831802, LOC107831900, LOC107831912, LOC107832133, LOC107832186, LOC107832192, LOC107832288, LOC107832342, LOC107832351, LOC107832370, LOC107832470,
LOC107832578, LOC107832619, LOC107832781, LOC107832829, orf119b, orf125d, petB, psbH, psbN, rrn26, TRNAA-CGC, TRNAC-ACA, TRNAC-GCA, TRNAD-GUC, TRNAF-GAA, TRNAG-UCC, TRNAI-AAU, TRNAK-CUU, TRNAK-UUU, TRNAL-CAA, TRNAL-UAA, TRNAM-CAU, TRNAN-GUU, TRNAP-UGG, TRNAS-GCU,
TRNAT-UGU, TRNAV-AAC, TRNAV-CAC, TRNAV-UAC, TRNAW-CCA, trnC, trnD(guc), trnK(uuu), trnS
